MapMan bin: Protein modification > phosphorylation > protein serine/threonine phosphatase superfamily > PPM/PP2C Mn/Mg-dependent phosphatase families > clade A phosphatase
Species: Petunia axillaris
Database: MapMan bin assignment (PLAZA 5.0)
Identifier: 18.4.25.2.1
Parent bin: Protein modification > phosphorylation > protein serine/threonine phosphatase superfamily > PPM/PP2C Mn/Mg-dependent phosphatase families

Genes assigned to this bin (12):
Peaxi162Scf00720g00068, Peaxi162Scf00064g01818, Peaxi162Scf00481g00048, Peaxi162Scf00038g01736, Peaxi162Scf00192g00717, Peaxi162Scf00198g00015, Peaxi162Scf00070g00122, Peaxi162Scf00192g00721, Peaxi162Scf00494g00411, Peaxi162Scf00164g00138, Peaxi162Scf00611g00412, Peaxi162Scf00192g00830
